Organism: Solanum tuberosum
Source: MapMan bin assignment (Mercator4 v7, UniTato)

Genes assigned to this bin (3):
- Soltu.DM.02G027910
- Soltu.DM.03G021950
- Soltu.DM.08G015170

MapMan bin: 24 > 2 > 2 > 13
Identifier: 24.2.2.13
Parent bin: Solute transport > carrier-mediated transport > MFS-type transporter superfamily
